UBA52: predicted functional interactions
Reactome functional interaction network. Organism: Homo sapiens.

- UBA52 has a predicted functional interaction (classifier score) with AKT1 (0.89), EIF5A (0.94), HDAC2 (0.88), HECTD1 (0.89), RACK1 (0.98), RPL10L (0.98), RPL26L1 (0.91), RPL36AL (0.98), RPLP0P6 (0.92), RPS26P11 (0.93), RPS4Y2 (0.93), UBR5 (0.88), YOD1 (0.89).